Glyoxylate and dicarboxylate metabolism - Flavobacterium oryzicola
KEGG pathway foy00630
Organism: Flavobacterium oryzicola (Prokaryotes > Bacteria > Bacteroidota > Flavobacterium)
Derived from the reference map by orthology, which does not show that the pathway is active here.
Only part of this genome's gene assignments is listed here.
Class: Metabolism > Carbohydrate metabolism

Reactions
(R)-Methylmalonyl-CoA <=> Succinyl-CoA (R00833, EC 5.4.99.2). Catalysed by methylmalonyl-CoA mutase: scpA (PQ463_13225).
Glycine => Ammonia. Glycine + Tetrahydrofolate + NAD+ <=> 5,10-Methylenetetrahydrofolate + Ammonia + CO2 + NADH + H+ (R01221, EC 1.4.1.27). Catalysed by dihydrolipoyl dehydrogenase: lpdA (PQ463_00210), lpdA (PQ463_11105); glycine cleavage system T protein (aminomethyltransferase): gcvT (PQ463_02535).
Acetate => Acetyl-CoA. ATP + Acetate + CoA <=> AMP + Diphosphate + Acetyl-CoA (R00235, EC 6.2.1.1). Catalysed by acetyl-CoA synthetase: acs (PQ463_05635).
N-Formylderivatives => Formate. 10-Formyltetrahydrofolate + H2O <=> Formate + Tetrahydrofolate (R00944, EC 3.5.1.10). Catalysed by formyltetrahydrofolate deformylase: purU (PQ463_01150).
